Pathway: Ribosome - Chlamydia psittaci 6BC
KEGG pathway chp03010
Organism: Chlamydia psittaci 6BC (Prokaryotes > Bacteria > Chlamydiota > Chlamydia)
Derived from the reference map by orthology, which does not show that the pathway is active here.
Class: Genetic Information Processing > Translation

[Genes]
* rpsD (CPSIT_0013): 30S ribosomal protein S4 [K02986]
* rpsB (CPSIT_0055): 30S ribosomal protein S2 [K02967]
* rplC (CPSIT_0106): 50S ribosomal protein L3 [K02906]
* CPSIT_0107: large subunit ribosomal protein L4 [K02926]
* CPSIT_0108: large subunit ribosomal protein L23 [K02892]
* rplB (CPSIT_0109): 50S ibosomal protein L2 [K02886]
* rpsS (CPSIT_0110): 30S ribosomal protein S19 [K02965]
* CPSIT_0111: large subunit ribosomal protein L22 [K02890]
* rpsC (CPSIT_0112): 30S ribosomal protein S3 [K02982]
* rplP (CPSIT_0113): 50S ibosomal protein L16 [K02878]
* rpmC (CPSIT_0114): 50S ribosomal protein L29 [K02904]
* rpsQ (CPSIT_0115): 30S ribosomal protein S17 [K02961]
* rplN (CPSIT_0116): 50S ribosomal protein L14 [K02874]
* rplX (CPSIT_0117): 50S ribosomal protein L24 [K02895]
* CPSIT_0118: large subunit ribosomal protein L5 [K02931]
* CPSIT_0119: small subunit ribosomal protein S8 [K02994]
* rplF (CPSIT_0120): 50S ribosomal protein L6 [K02933]
* rplR (CPSIT_0121): 50S ribosomal protein L18 [K02881]
* rpsE (CPSIT_0122): 30S ribosomal protein S5 [K02988]
* rplO (CPSIT_0123): 50S ribosomal protein L15 [K02876]
* rpsM (CPSIT_0125): 30S ribosomal protein S13 [K02952]
* rpsK (CPSIT_0126): 30S ribosomal protein S11 [K02948]
* rplQ (CPSIT_0128): 50S ribosomal protein L17 [K02879]
* rpsL (CPSIT_0215): 30S ribosomal protein S12 [K02950]
* rpsG (CPSIT_0216): 30S ribosomal protein S7 [K02992]
* rpsJ (CPSIT_0218): 30S ribosomal protein S10 [K02946]
* rplU (CPSIT_0223): 50S ribosomal protein L21 [K02888]
* rpmA (CPSIT_0224): 50S ribosomal protein L27 [K02899]
* rpsU (CPSIT_0354): 30S ribosomal protein S21 [K02970]
* rpmB (CPSIT_0494): 50S ribosomal protein L28 [K02902]
* rpsA (CPSIT_0506): 30S ribosomal protein S1 [K02945]
* rpmG (CPSIT_0572): 50S ribosomal protein L33 [K02913]
* rplM (CPSIT_0576): 50S ribosomal protein L13 [K02871]
* CPSIT_0577: small subunit ribosomal protein S9 [K02996]
* rplS (CPSIT_0697): 50S ribosomal protein L19 [K02884]
* rpsP (CPSIT_0699): 30S ribosomal protein S16 [K02959]
* rpmE (CPSIT_0703): 50S ribosomal protein L31 [K02909]
* rplL (CPSIT_0735): 50S ribosomal protein L7/L12 [K02935]
* CPSIT_0736: large subunit ribosomal protein L10 [K02864]
* rplA (CPSIT_0737): 50S ribosomal protein L1 [K02863]
* rplK (CPSIT_0738): 50S ribosomal protein L11 [K02867]
* rpsO (CPSIT_0808): 30S ribosomal protein S15 [K02956]
* rplT (CPSIT_0817): 50S ribosomal protein L20 [K02887]
* rpmI (CPSIT_0818): 50S ribosomal protein L35 [K02916]
* rpmF (CPSIT_0858): 50S ribosomal protein L32 [K02911]
* rplI (CPSIT_0866): 50S ribosomal protein L9 [K02939]
* rpsR (CPSIT_0867): 30S ribosomal protein S18 [K02963]
* rpsF (CPSIT_0868): 30S ribosomal protein S6 [K02990]
* CPSIT_0870: large subunit ribosomal protein L25 [K02897]
* CPSIT_0884: small subunit ribosomal protein S14 [K02954]
* rpmJ (CPSIT_0885): 50S ribosomal protein L36 [K02919]
* CPSIT_0934: 5S ribosomal RNA [K01985]
* CPSIT_0935: 23S ribosomal RNA [K01980]
* CPSIT_0937: 16S ribosomal RNA [K01977]
* rpsT (CPSIT_1063): 30S ribosomal protein S20 [K02968]
